MapMan bin: RNA biosynthesis > organelle machinery > RNA polymerase activities > plastid-encoded RNA polymerase (PEP) complex > regulatory co-factor components > component TAC17
Species: Oryza sativa ssp. indica
Database: MapMan bin assignment (PLAZA 5.0)
Identifier: 15.6.1.2.3.7
Parent bin: RNA biosynthesis > organelle machinery > RNA polymerase activities > plastid-encoded RNA polymerase (PEP) complex > regulatory co-factor components

Genes assigned to this bin (2):
- OsR498G0204948900.01
- OsR498G0409218700.01
